Pathway: Biosynthesis of various antibiotics - Bradyrhizobium arachidis
KEGG pathway barh00998
Organism: Bradyrhizobium arachidis (Prokaryotes > Bacteria > Alphaproteobacteria > Bradyrhizobium)
Projected from a reference pathway through KEGG orthologs, so not all of it need apply to this organism.
Class: Metabolism > Biosynthesis of other secondary metabolites

[Reactions]
* Anthraniloyl-CoA => 2-Methylquinolin-4-ol. Anthraniloyl-CoA + 2 Malonyl-CoA <=> 2-Methylquinolin-4-ol + 3 CO2 + 3 CoA (R12049, EC 2.3.1.-). Catalysed by acyl carrier protein: WN72_22060.
* Phosphoenolpyruvate <=> 3-Phosphonopyruvate (R00661, EC 5.4.2.9). Catalysed by phosphoenolpyruvate phosphomutase: aepX (WN72_10290), WN72_10315.
